Protein modification > targeting peptide maturation > mitochondrion > mitochondrial intermediate peptidase (OCT1/MIP)
Solanum lycopersicum, MapMan bin assignment (MapMan store resource 539)

Identifier: 18.11.2.4
Parent bin: Protein modification > targeting peptide maturation > mitochondrion

Genes assigned to this bin (1):
- LOC101249800 (mitochondrial intermediate peptidase, mitochondrial)
